Organism: Solanum lycopersicum
Source: MapMan bin assignment (PLAZA 5.0)

Genes assigned to this bin (3):
- LOC101267696 (uncharacterized LOC101267696)
- LOC101247194 (uncharacterized LOC101247194)
- LOC101261531 (uncharacterized LOC101261531)

MapMan bin: Chromatin organisation > nucleosome remodeling > SWI/SNF chromatin remodeling complexes > plant-specific components > component DSSP-related
Identifier: 12.4.1.3.3
Parent bin: Chromatin organisation > nucleosome remodeling > SWI/SNF chromatin remodeling complexes > plant-specific components
